Manes.07G132100 targets
Manihot esculenta, PlantRegMap

Method: promoter scan with the factor's binding motif, no further support

Genes with the motif in their promoter (1105):
Manes.01G005000, Manes.01G007500, Manes.01G011600, Manes.01G013500, Manes.01G017800, Manes.01G018000, Manes.01G018100, Manes.01G020800, Manes.01G027300, Manes.01G031300, Manes.01G033900, Manes.01G036700, Manes.01G038300, Manes.01G039000, Manes.01G045800, Manes.01G046200, Manes.01G046400, Manes.01G046700, Manes.01G051400, Manes.01G051500, Manes.01G053300, Manes.01G059400, Manes.01G060600, Manes.01G067600, Manes.01G068000,
Manes.01G069400, Manes.01G073400, Manes.01G080100, Manes.01G088100, Manes.01G088300, Manes.01G088400, Manes.01G093100, Manes.01G095600, Manes.01G097100, Manes.01G097300, Manes.01G097500, Manes.01G102500, Manes.01G111800, Manes.01G116000, Manes.01G117200, Manes.01G118600, Manes.01G124000, Manes.01G124600, Manes.01G139100, Manes.01G143100, Manes.01G156400, Manes.01G159900, Manes.01G161400, Manes.01G162100, Manes.01G163200,
Manes.01G164000, Manes.01G164100, Manes.01G170500, Manes.01G170800, Manes.01G177900, Manes.01G181600, Manes.01G184300, Manes.01G184500, Manes.01G188500, Manes.01G189400, Manes.01G193400, Manes.01G194200, Manes.01G195600, Manes.01G196500, Manes.01G196600, Manes.01G196700, Manes.01G202900, Manes.01G203000, Manes.01G206800, Manes.01G211500, Manes.01G211700, Manes.01G212100, Manes.01G214300, Manes.01G220400, Manes.01G220900,
Manes.01G223000, Manes.01G223100, Manes.01G223700, Manes.01G228300, Manes.01G228700, Manes.01G232100, Manes.01G232800, Manes.01G241400, Manes.01G243500, Manes.01G244500, Manes.01G246500, Manes.01G248500, Manes.01G251600, Manes.01G252200, Manes.01G257700, Manes.01G266100, Manes.01G272300, Manes.02G009900, Manes.02G017400, Manes.02G017600, Manes.02G023300, Manes.02G024200, Manes.02G024800, Manes.02G024900, Manes.02G027200,
Manes.02G036400, Manes.02G038500, Manes.02G038600, Manes.02G041200, Manes.02G044900, Manes.02G055800, Manes.02G059700, Manes.02G061800, Manes.02G062700, Manes.02G067900, Manes.02G070100, Manes.02G070900, Manes.02G073900, Manes.02G077300, Manes.02G079100, Manes.02G081400, Manes.02G086000, Manes.02G090900, Manes.02G091000, Manes.02G091100, Manes.02G095200, Manes.02G098100, Manes.02G099900, Manes.02G103900, Manes.02G104100,
Manes.02G116000, Manes.02G118300, Manes.02G120300, Manes.02G125300, Manes.02G126000, Manes.02G126800, Manes.02G134900, Manes.02G138800, Manes.02G141500, Manes.02G151400, Manes.02G154300, Manes.02G155900, Manes.02G161800, Manes.02G163300, Manes.02G169300, Manes.02G169500, Manes.02G173400, Manes.02G173600, Manes.02G174200, Manes.02G176000, Manes.02G176500, Manes.02G178100, Manes.02G182600, Manes.02G182700, Manes.02G186800,
Manes.02G188300, Manes.02G188600, Manes.02G189100, Manes.02G190300, Manes.02G194700, Manes.02G198400, Manes.02G200300, Manes.02G209000, Manes.02G209900, Manes.02G216100, Manes.02G219400, Manes.02G219500, Manes.02G223900, Manes.02G226100, Manes.03G000900, Manes.03G005400, Manes.03G007200, Manes.03G011700, Manes.03G012700, Manes.03G013300, Manes.03G014600, Manes.03G018100, Manes.03G023800, Manes.03G025100, Manes.03G031800,
Manes.03G031900, Manes.03G032200, Manes.03G035400, Manes.03G040600, Manes.03G042200, Manes.03G042700, Manes.03G044600, Manes.03G049300, Manes.03G049400, Manes.03G050400, Manes.03G058700, Manes.03G059000, Manes.03G062600, Manes.03G075700, Manes.03G083900, Manes.03G084000, Manes.03G086800, Manes.03G095400, Manes.03G103200, Manes.03G105000, Manes.03G105700, Manes.03G107400, Manes.03G108300, Manes.03G109000, Manes.03G115700,
Manes.03G116100, Manes.03G117600, Manes.03G117800, Manes.03G118900, Manes.03G129100, Manes.03G135700, Manes.03G136000, Manes.03G141200, Manes.03G141800, Manes.03G143500, Manes.03G146500, Manes.03G147100, Manes.03G150200, Manes.03G151300, Manes.03G153200, Manes.03G153900, Manes.03G156200, Manes.03G156300, Manes.03G159300, Manes.03G161800, Manes.03G161900, Manes.03G162000, Manes.03G170300, Manes.03G171900, Manes.03G173500,
Manes.03G173600, Manes.03G177800, Manes.03G180900, Manes.03G181400, Manes.03G185400, Manes.03G187000, Manes.03G187900, Manes.03G190800, Manes.03G191800, Manes.03G193800, Manes.03G197900, Manes.03G202100, Manes.03G202700, Manes.03G210600, Manes.04G009300, Manes.04G013800, Manes.04G017600, Manes.04G019000, Manes.04G020900, Manes.04G022900, Manes.04G025400, Manes.04G030400, Manes.04G033000, Manes.04G035100, Manes.04G035600,
Manes.04G039700, Manes.04G040300, Manes.04G043100, Manes.04G051500, Manes.04G054600, Manes.04G060100, Manes.04G060300, Manes.04G066800, Manes.04G074800, Manes.04G076900, Manes.04G078700, Manes.04G083900, Manes.04G084300, Manes.04G085000, Manes.04G087400, Manes.04G090200, Manes.04G095900, Manes.04G102300, Manes.04G105900, Manes.04G106900, Manes.04G107000, Manes.04G109800, Manes.04G111400, Manes.04G111900, Manes.04G113000,
Manes.04G114800, Manes.04G121500, Manes.04G124400, Manes.04G126900, Manes.04G127200, Manes.04G132400, Manes.04G144100, Manes.04G144200, Manes.04G144600, Manes.04G146600, Manes.04G148100, Manes.04G151300, Manes.04G157600, Manes.04G158800, Manes.04G160200, Manes.04G164500, Manes.05G005100, Manes.05G005900, Manes.05G008600, Manes.05G010200, Manes.05G011900, Manes.05G013200, Manes.05G013900, Manes.05G016400, Manes.05G022700,
Manes.05G024600, Manes.05G024900, Manes.05G025800, Manes.05G028600, Manes.05G031800, Manes.05G034000, Manes.05G034200, Manes.05G038300, Manes.05G039000, Manes.05G042900, Manes.05G043400, Manes.05G049300, Manes.05G049400, Manes.05G052500, Manes.05G053900, Manes.05G054900, Manes.05G057500, Manes.05G066300, Manes.05G066400, Manes.05G068400, Manes.05G071500, Manes.05G073000, Manes.05G082800, Manes.05G083100, Manes.05G083700,
Manes.05G095600, Manes.05G099100, Manes.05G100600, Manes.05G104200, Manes.05G110300, Manes.05G113400, Manes.05G116400, Manes.05G117000, Manes.05G117100, Manes.05G117600, Manes.05G120100, Manes.05G120200, Manes.05G128100, Manes.05G130000, Manes.05G136600, Manes.05G137200, Manes.05G140300, Manes.05G141100, Manes.05G141400, Manes.05G149000, Manes.05G154700, Manes.05G154900, Manes.05G159700, Manes.05G167100, Manes.05G169700,
Manes.05G170400, Manes.05G176800, Manes.05G180500, Manes.05G181900, Manes.05G184500, Manes.05G189900, Manes.05G190100, Manes.05G196300, Manes.05G198400, Manes.05G199800, Manes.05G207200, Manes.05G207300, Manes.06G006800, Manes.06G012100, Manes.06G016300, Manes.06G016400, Manes.06G025500, Manes.06G029300, Manes.06G030400, Manes.06G033600, Manes.06G035100, Manes.06G037700, Manes.06G039800, Manes.06G055500, Manes.06G057300,
Manes.06G061900, Manes.06G064700, Manes.06G070600, Manes.06G071000, Manes.06G074200, Manes.06G074400, Manes.06G079900, Manes.06G085800, Manes.06G089600, Manes.06G089700, Manes.06G090200, Manes.06G091200, Manes.06G091900, Manes.06G094100, Manes.06G097400, Manes.06G099300, Manes.06G100600, Manes.06G103100, Manes.06G108600, Manes.06G110500, Manes.06G110900, Manes.06G112200, Manes.06G113600, Manes.06G116500, Manes.06G119800,
Manes.06G120900, Manes.06G122700, Manes.06G124000, Manes.06G127300, Manes.06G128600, Manes.06G128900, Manes.06G131400, Manes.06G135000, Manes.06G139900, Manes.06G148900, Manes.06G151200, Manes.06G151300, Manes.06G151800, Manes.06G152500, Manes.06G157100, Manes.06G161200, Manes.06G163000, Manes.06G163900, Manes.06G164100, Manes.06G164200, Manes.06G164400, Manes.06G169500, Manes.06G172100, Manes.06G172900, Manes.06G174200,
Manes.06G175700, Manes.07G003900, Manes.07G005400, Manes.07G011800, Manes.07G014100, Manes.07G015000, Manes.07G018600, Manes.07G021400, Manes.07G023400, Manes.07G024000, Manes.07G025900, Manes.07G030200, Manes.07G032100, Manes.07G046600, Manes.07G051500, Manes.07G054400, Manes.07G056100, Manes.07G061800, Manes.07G065100, Manes.07G066200, Manes.07G071200, Manes.07G074000, Manes.07G074100, Manes.07G074600, Manes.07G078200,
Manes.07G080900, Manes.07G087500, Manes.07G090900, Manes.07G094000, Manes.07G094800, Manes.07G095100, Manes.07G097200, Manes.07G104400, Manes.07G106500, Manes.07G111200, Manes.07G113000, Manes.07G115500, Manes.07G115600, Manes.07G116500, Manes.07G123100, Manes.07G132900, Manes.07G133500, Manes.07G134800, Manes.07G142600, Manes.08G000500, Manes.08G007100, Manes.08G012800, Manes.08G018900, Manes.08G020100, Manes.08G020600,
Manes.08G022600, Manes.08G025500, Manes.08G026600, Manes.08G032700, Manes.08G036300, Manes.08G040400, Manes.08G041900, Manes.08G053100, Manes.08G053300, Manes.08G053600, Manes.08G065800, Manes.08G074400, Manes.08G082600, Manes.08G085700, Manes.08G086700, Manes.08G088400, Manes.08G095100, Manes.08G097500, Manes.08G106200, Manes.08G106700, Manes.08G107700, Manes.08G110700, Manes.08G111300, Manes.08G114700, Manes.08G120500,
Manes.08G121700, Manes.08G121900, Manes.08G122500, Manes.08G123700, Manes.08G125800, Manes.08G126800, Manes.08G128700, Manes.08G133100, Manes.08G133700, Manes.08G138300, Manes.08G146600, Manes.08G150600, Manes.08G151000, Manes.08G156600, Manes.08G159600, Manes.08G160800, Manes.08G161600, Manes.08G161700, Manes.08G163600, Manes.09G007800, Manes.09G008200, Manes.09G025300, Manes.09G026400, Manes.09G026600, Manes.09G027300,
Manes.09G029200, Manes.09G029800, Manes.09G030300, Manes.09G031800, Manes.09G033300, Manes.09G040500, Manes.09G041700, Manes.09G046600, Manes.09G051700, Manes.09G052100, Manes.09G053000, Manes.09G053400, Manes.09G055100, Manes.09G059300, Manes.09G059700, Manes.09G061500, Manes.09G064900, Manes.09G072900, Manes.09G074300, Manes.09G076300, Manes.09G076400, Manes.09G076500, Manes.09G076600, Manes.09G083500, Manes.09G083800,
Manes.09G084200, Manes.09G085000, Manes.09G088700, Manes.09G088800, Manes.09G091900, Manes.09G095700, Manes.09G103100, Manes.09G105500, Manes.09G105900, Manes.09G107300, Manes.09G113800, Manes.09G118400, Manes.09G118900, Manes.09G120500, Manes.09G131400, Manes.09G136000, Manes.09G139600, Manes.09G144700, Manes.09G147600, Manes.09G149000, Manes.09G149600, Manes.09G151100, Manes.09G152700, Manes.09G154600, Manes.09G155500,
Manes.09G159600, Manes.09G170100, Manes.09G170200, Manes.09G176200, Manes.09G179700, Manes.10G001500, Manes.10G001600, Manes.10G007200, Manes.10G011600, Manes.10G012900, Manes.10G017000, Manes.10G017100, Manes.10G033700, Manes.10G034100, Manes.10G037300, Manes.10G038100, Manes.10G042700, Manes.10G053900, Manes.10G058200, Manes.10G060900, Manes.10G070900, Manes.10G072600, Manes.10G082000, Manes.10G082900, Manes.10G085300,
Manes.10G085500, Manes.10G085700, Manes.10G089100, Manes.10G090800, Manes.10G093100, Manes.10G094600, Manes.10G096000, Manes.10G120100, Manes.10G123300, Manes.10G127700, Manes.10G129900, Manes.10G134000, Manes.10G134800, Manes.10G142500, Manes.10G146300, Manes.10G147800, Manes.10G153800, Manes.11G000900, Manes.11G005600, Manes.11G006300, Manes.11G009300, Manes.11G012300, Manes.11G015400, Manes.11G016800, Manes.11G016900,
Manes.11G017500, Manes.11G024500, Manes.11G029800, Manes.11G030100, Manes.11G037300, Manes.11G039000, Manes.11G039100, Manes.11G039900, Manes.11G053600, Manes.11G056000, Manes.11G058400, Manes.11G060700, Manes.11G061300, Manes.11G062000, Manes.11G066700, Manes.11G069000, Manes.11G073800, Manes.11G074700, Manes.11G075600, Manes.11G078300, Manes.11G080500, Manes.11G081100, Manes.11G081600, Manes.11G083200, Manes.11G084600,
Manes.11G086300, Manes.11G086800, Manes.11G091200, Manes.11G097800, Manes.11G100400, Manes.11G101200, Manes.11G103300, Manes.11G103600, Manes.11G108500, Manes.11G108800, Manes.11G109100, Manes.11G114500, Manes.11G118400, Manes.11G119400, Manes.11G120200, Manes.11G120300, Manes.11G121400, Manes.11G123100, Manes.11G123300, Manes.11G124100, Manes.11G124400, Manes.11G125800, Manes.11G126000, Manes.11G131500, Manes.11G134600,
Manes.11G136400, Manes.11G136900, Manes.11G139900, Manes.11G140500, Manes.11G143400, Manes.11G145500, Manes.11G148600, Manes.11G149500, Manes.11G150400, Manes.11G152600, Manes.11G157200, Manes.11G160500, Manes.11G161700, Manes.11G163200, Manes.12G001100, Manes.12G003400, Manes.12G003900, Manes.12G007000, Manes.12G011700, Manes.12G012600, Manes.12G019700, Manes.12G020600, Manes.12G023600, Manes.12G023800, Manes.12G026300,
Manes.12G026400, Manes.12G028400, Manes.12G033800, Manes.12G035400, Manes.12G037100, Manes.12G037400, Manes.12G039100, Manes.12G041300, Manes.12G054000, Manes.12G056800, Manes.12G059400, Manes.12G059800, Manes.12G066300, Manes.12G069500, Manes.12G076000, Manes.12G081900, Manes.12G082300, Manes.12G087100, Manes.12G088600, Manes.12G091000, Manes.12G092400, Manes.12G092600, Manes.12G094200, Manes.12G095000, Manes.12G096900,
Manes.12G097900, Manes.12G101300, Manes.12G104100, Manes.12G109000, Manes.12G109400, Manes.12G111200, Manes.12G113800, Manes.12G116600, Manes.12G118400, Manes.12G120800, Manes.12G121700, Manes.12G122700, Manes.12G133200, Manes.12G138400, Manes.12G138900, Manes.12G139300, Manes.12G140700, Manes.12G142000, Manes.12G142900, Manes.12G147700, Manes.12G148000, Manes.12G149100, Manes.12G153700, Manes.12G154200, Manes.12G154600,
Manes.12G154700, Manes.12G155900, Manes.12G158500, Manes.13G007200, Manes.13G010600, Manes.13G011100, Manes.13G012900, Manes.13G015500, Manes.13G022700, Manes.13G022800, Manes.13G024800, Manes.13G024900, Manes.13G026200, Manes.13G027000, Manes.13G032300, Manes.13G033200, Manes.13G039100, Manes.13G043500, Manes.13G049500, Manes.13G055100, Manes.13G056700, Manes.13G057700, Manes.13G061800, Manes.13G065800, Manes.13G066400,
Manes.13G081300, Manes.13G082400, Manes.13G083600, Manes.13G090800, Manes.13G090900, Manes.13G098400, Manes.13G100500, Manes.13G106500, Manes.13G108200, Manes.13G108400, Manes.13G110900, Manes.13G115700, Manes.13G116500, Manes.13G120800, Manes.13G122600, Manes.13G130200, Manes.13G132000, Manes.13G132100, Manes.13G133400, Manes.13G133700, Manes.13G135600, Manes.13G137000, Manes.13G137200, Manes.13G138100, Manes.13G139600,
Manes.13G140500, Manes.13G140600, Manes.13G142400, Manes.13G144000, Manes.13G149900, Manes.13G151100, Manes.13G151600, Manes.13G151700, Manes.13G153100, Manes.13G154400, Manes.13G155500, Manes.14G003100, Manes.14G009500, Manes.14G009900, Manes.14G011700, Manes.14G017400, Manes.14G023600, Manes.14G023900, Manes.14G024300, Manes.14G026600, Manes.14G027100, Manes.14G027400, Manes.14G028200, Manes.14G030300, Manes.14G032400,
Manes.14G034200, Manes.14G035100, Manes.14G037200, Manes.14G038100, Manes.14G038700, Manes.14G041100, Manes.14G043000, Manes.14G051400, Manes.14G065100, Manes.14G065300, Manes.14G065900, Manes.14G068400, Manes.14G070400, Manes.14G071200, Manes.14G073200, Manes.14G076800, Manes.14G078500, Manes.14G082300, Manes.14G090100, Manes.14G092800, Manes.14G094300, Manes.14G098600, Manes.14G099900, Manes.14G101300, Manes.14G104000,
Manes.14G105900, Manes.14G106000, Manes.14G108600, Manes.14G112900, Manes.14G118700, Manes.14G124400, Manes.14G135100, Manes.14G135900, Manes.14G136100, Manes.14G150500, Manes.14G154000, Manes.14G155400, Manes.14G155600, Manes.14G159800, Manes.14G162200, Manes.14G167800, Manes.14G169500, Manes.14G172000, Manes.14G173000, Manes.14G173200, Manes.15G000600, Manes.15G001700, Manes.15G003900, Manes.15G006000, Manes.15G009900,
Manes.15G012600, Manes.15G015200, Manes.15G022100, Manes.15G026400, Manes.15G029000, Manes.15G029800, Manes.15G031900, Manes.15G032400, Manes.15G032700, Manes.15G033100, Manes.15G033300, Manes.15G038000, Manes.15G039900, Manes.15G044000, Manes.15G045400, Manes.15G048400, Manes.15G055000, Manes.15G060200, Manes.15G063700, Manes.15G066400, Manes.15G074000, Manes.15G081200, Manes.15G085900, Manes.15G091900, Manes.15G092600,
Manes.15G095600, Manes.15G095900, Manes.15G097600, Manes.15G097700, Manes.15G098300, Manes.15G098400, Manes.15G103000, Manes.15G110000, Manes.15G111700, Manes.15G112100, Manes.15G130900, Manes.15G134600, Manes.15G137100, Manes.15G141000, Manes.15G143800, Manes.15G144400, Manes.15G144500, Manes.15G145800, Manes.15G149800, Manes.15G150800, Manes.15G155300, Manes.15G156000, Manes.15G156600, Manes.15G157300, Manes.15G158200,
Manes.15G158500, Manes.15G166500, Manes.15G170100, Manes.15G170400, Manes.15G174000, Manes.15G174200, Manes.15G177600, Manes.15G179500, Manes.15G181800, Manes.15G185400, Manes.15G189700, Manes.15G191300, Manes.16G004300, Manes.16G012100, Manes.16G013500, Manes.16G016700, Manes.16G019700, Manes.16G023700, Manes.16G024000, Manes.16G025400, Manes.16G028500, Manes.16G041000, Manes.16G043800, Manes.16G046400, Manes.16G057500,
Manes.16G058300, Manes.16G065100, Manes.16G065400, Manes.16G070700, Manes.16G071200, Manes.16G072100, Manes.16G081000, Manes.16G083100, Manes.16G084200, Manes.16G088900, Manes.16G089200, Manes.16G090900, Manes.16G091100, Manes.16G093500, Manes.16G094100, Manes.16G101000, Manes.16G103200, Manes.16G103900, Manes.16G105800, Manes.16G107300, Manes.16G110100, Manes.16G110300, Manes.16G111300, Manes.16G112700, Manes.16G112800,
Manes.16G113200, Manes.16G118700, Manes.16G118900, Manes.16G121300, Manes.16G124400, Manes.16G125800, Manes.16G137000, Manes.16G137400, Manes.17G001200, Manes.17G005700, Manes.17G006400, Manes.17G006900, Manes.17G007700, Manes.17G019000, Manes.17G019100, Manes.17G021700, Manes.17G024300, Manes.17G026400, Manes.17G026700, Manes.17G031000, Manes.17G034500, Manes.17G038600, Manes.17G043200, Manes.17G048400, Manes.17G054700,
Manes.17G059100, Manes.17G059300, Manes.17G065200, Manes.17G067400, Manes.17G068500, Manes.17G070800, Manes.17G072900, Manes.17G076600, Manes.17G078100, Manes.17G078600, Manes.17G080100, Manes.17G082200, Manes.17G085300, Manes.17G087000, Manes.17G087400, Manes.17G087500, Manes.17G094600, Manes.17G098200, Manes.17G100500, Manes.17G105300, Manes.17G109200, Manes.17G117600, Manes.17G117700, Manes.17G120900, Manes.18G002800,
Manes.18G003300, Manes.18G008400, Manes.18G009000, Manes.18G018900, Manes.18G023200, Manes.18G023800, Manes.18G024000, Manes.18G026400, Manes.18G029600, Manes.18G034700, Manes.18G036100, Manes.18G037300, Manes.18G042600, Manes.18G043200, Manes.18G051900, Manes.18G060500, Manes.18G062000, Manes.18G062900, Manes.18G063600, Manes.18G066700, Manes.18G071900, Manes.18G073800, Manes.18G074300, Manes.18G077300, Manes.18G080400,
Manes.18G095900, Manes.18G098600, Manes.18G105300, Manes.18G109100, Manes.18G114000, Manes.18G117100, Manes.18G117700, Manes.18G119800, Manes.18G120600, Manes.18G120700, Manes.18G124800, Manes.18G129000, Manes.18G139200, Manes.18G141100, Manes.S001600, Manes.S008400, Manes.S009800, Manes.S012800, Manes.S016700, Manes.S018600, Manes.S022400, Manes.S024500, Manes.S024600, Manes.S026600, Manes.S036900,
Manes.S037100, Manes.S038500, Manes.S040100, Manes.S044700, Manes.S046000, Manes.S047100, Manes.S057700, Manes.S057800, Manes.S059400, Manes.S059500, Manes.S059600, Manes.S066000, Manes.S066300, Manes.S069700, Manes.S070600, Manes.S070700, Manes.S073300, Manes.S075200, Manes.S076400, Manes.S084500, Manes.S085900, Manes.S091200, Manes.S091400, Manes.S096500, Manes.S097100,
Manes.S103800, Manes.S108200, Manes.S108300, Manes.S109300, Manes.S111200
